Organism: Fusarium zealandicum. Proteins placed by automatic annotation (unreviewed entries).

Member: galactokinase (EC 2.7.1.6). Genes: FZEAL_6706 (A0A8H4UHA2)
  alpha-D-galactose + ATP = alpha-D-galactose 1-phosphate + ADP + H(+) [RHEA:13553]
Member: UDP-glucose--hexose-1-phosphate uridylyltransferase (EC 2.7.7.12). Genes: FZEAL_8344 (A0A8H4UEN7)
  alpha-D-galactose 1-phosphate + UDP-alpha-D-glucose = alpha-D-glucose 1-phosphate + UDP-alpha-D-galactose [RHEA:13989]
Member: UDP-glucose 4-epimerase (EC 5.1.3.2). Genes: FZEAL_8434 (A0A8H4UE08)
  UDP-alpha-D-glucose = UDP-alpha-D-galactose [RHEA:22168]

Pathway: galactose metabolism (carbohydrate metabolism) in Fusarium zealandicum.
